Organism: Arabidopsis thaliana

Receptors in cell-cell communication lists:
ANX1 (Receptor-like protein kinase ANXUR1): listed by PlantPhoneDB; from orthologs
ANX2 (Receptor-like protein kinase ANXUR2): listed by PlantPhoneDB; from orthologs
AT1G16260: listed by PlantPhoneDB; from orthologs
AT1G17910: listed by PlantPhoneDB; from orthologs
AT1G19390: listed by PlantPhoneDB; from orthologs
AT1G25390: listed by PlantPhoneDB; from orthologs
AT1G69730: listed by PlantPhoneDB; from orthologs
AT1G69910: listed by PlantPhoneDB; from orthologs
AT2G21480: listed by PlantPhoneDB; from orthologs
AT2G23200: listed by PlantPhoneDB; from orthologs
AT2G23450: listed by PlantPhoneDB; from orthologs
AT2G39360: listed by PlantPhoneDB; from orthologs
AT3G25490: listed by PlantPhoneDB; from orthologs
AT3G53840: listed by PlantPhoneDB; from orthologs
AT4G31100: listed by PlantPhoneDB; from orthologs
AT4G31110: listed by PlantPhoneDB; from orthologs
AT4G39110: listed by PlantPhoneDB; from orthologs
AT5G02070: listed by PlantPhoneDB; from orthologs
AT5G24010: listed by PlantPhoneDB; from orthologs
AT5G38990: listed by PlantPhoneDB; from orthologs
AT5G39000: listed by PlantPhoneDB; from orthologs
AT5G39020: listed by PlantPhoneDB; from orthologs
AT5G39030: listed by PlantPhoneDB; from orthologs
AT5G61350: listed by PlantPhoneDB; from orthologs
AT5G66790: listed by PlantPhoneDB; from orthologs
FER (Receptor-like protein kinase FERONIA): listed by PlantPhoneDB; from orthologs
HERK1 (Receptor-like protein kinase HERK 1): listed by PlantPhoneDB; from orthologs
HERK2: listed by PlantPhoneDB; from orthologs
RFO1: listed by PlantPhoneDB; from orthologs
THE1 (Receptor-like protein kinase THESEUS 1): listed by PlantPhoneDB; from orthologs
WAK1 (Wall-associated receptor kinase 1): listed by PlantPhoneDB; from orthologs
WAK2 (Wall-associated receptor kinase 2): listed by PlantPhoneDB; from orthologs
WAK3 (Wall-associated receptor kinase 3): listed by PlantPhoneDB; from orthologs
WAK4 (Wall-associated receptor kinase 4): listed by PlantPhoneDB; from orthologs
WAK5 (Wall-associated receptor kinase 5): listed by PlantPhoneDB; from orthologs
WAKL1 (Wall-associated receptor kinase-like 1): listed by PlantPhoneDB; from orthologs
WAKL10 (Wall-associated receptor kinase-like 10): listed by PlantPhoneDB; from orthologs
WAKL2 (Wall-associated receptor kinase-like 2): listed by PlantPhoneDB; from orthologs
WAKL3 (Wall-associated receptor kinase-like 3): listed by PlantPhoneDB; from orthologs
WAKL4 (Wall-associated receptor kinase-like 4): listed by PlantPhoneDB; from orthologs
WAKL5 (Wall-associated receptor kinase-like 5): listed by PlantPhoneDB; from orthologs
WAKL6 (Wall-associated receptor kinase-like 6): listed by PlantPhoneDB; from orthologs

Ligand: UBQ9
Protein name: Polyubiquitin 9